Glutathione biosynthesis in Sphingomonas panacisoli

Class: Sulfur metabolism. Proteins placed by automatic annotation (unreviewed entries).

Sub-pathway: glutathione from L-cysteine and L-glutamate
Step 2 of 2: glutathione synthase (EC 6.3.2.3). Genes: gshB (FPZ24_13395, A0A5B8LJE9)
  gamma-L-glutamyl-L-cysteine + glycine + ATP = glutathione + ADP + phosphate + H(+) [RHEA:13557]
